A KEGG organism pathway
Organism: Quillaja saponaria (soapbark tree) (Eukaryotes > Plants > Eudicots > Quillaja family)
Derived from the reference map by orthology, which does not show that the pathway is active here.

Reaction sequence 1
1) beta-D-Glucose 6-phosphate => D-Glucono-1,5-lactone 6-phosphate. beta-D-Glucose 6-phosphate + NADP+ <=> D-Glucono-1,5-lactone 6-phosphate + NADPH + H+ (R02736, EC 1.1.1.363, 1.1.1.49). Catalysed by glucose-6-phosphate 1-dehydrogenase: O6P43_023818, O6P43_011005, O6P43_030622, O6P43_004766, O6P43_014470. Alternatively: beta-D-Glucose 6-phosphate + NAD+ <=> D-Glucono-1,5-lactone 6-phosphate + NADH + H+ (R10907, EC 1.1.1.363). Catalysed by glucose-6-phosphate 1-dehydrogenase: O6P43_023818, O6P43_011005, O6P43_030622, O6P43_004766, O6P43_014470.
2) D-Glucono-1,5-lactone 6-phosphate => 6-Phospho-D-gluconate. D-Glucono-1,5-lactone 6-phosphate + H2O <=> 6-Phospho-D-gluconate (R02035, EC 3.1.1.31). Catalysed by 6-phosphogluconolactonase: O6P43_025566, O6P43_019982, O6P43_019984, O6P43_032894.
3) 6-Phospho-D-gluconate => D-Ribulose 5-phosphate. 6-Phospho-D-gluconate + NADP+ <=> D-Ribulose 5-phosphate + CO2 + NADPH + H+ (R01528, EC 1.1.1.44). Catalysed by 6-phosphogluconate dehydrogenase: O6P43_034307, O6P43_024005, O6P43_009224, O6P43_004340. Alternatively: 6-Phospho-D-gluconate + NAD+ <=> D-Ribulose 5-phosphate + CO2 + NADH + H+ (R10221, EC 1.1.1.343). Catalysed by 6-phosphogluconate dehydrogenase: O6P43_034307, O6P43_024005, O6P43_009224, O6P43_004340.
4) D-Ribulose 5-phosphate <=> D-Xylulose 5-phosphate (R01529, EC 5.1.3.1). Catalysed by ribulose-phosphate 3-epimerase: O6P43_008821, O6P43_001975, O6P43_004801, O6P43_022868.
5) From the product of step 3: D-Ribulose 5-phosphate <=> D-Ribose 5-phosphate. D-Ribose 5-phosphate <=> D-Ribulose 5-phosphate (R01056, EC 5.3.1.6). Catalysed by ribose 5-phosphate isomerase A: O6P43_007622, O6P43_025802, O6P43_011198, O6P43_006363, O6P43_032642.
6) D-Ribose 5-phosphate + D-Xylulose 5-phosphate <=> Sedoheptulose 7-phosphate + D-Glyceraldehyde 3-phosphate. Sedoheptulose 7-phosphate + D-Glyceraldehyde 3-phosphate <=> D-Ribose 5-phosphate + D-Xylulose 5-phosphate (R01641, EC 2.2.1.1). Catalysed by transketolase: O6P43_017434, O6P43_008681, O6P43_027076.
7) Sedoheptulose 7-phosphate + D-Glyceraldehyde 3-phosphate <=> D-Erythrose 4-phosphate + D-Fructose 6-phosphate (R08575, EC 2.2.1.2). Catalysed by transaldolase: O6P43_024314, O6P43_002530.
8) D-Erythrose 4-phosphate + D-Xylulose 5-phosphate <=> D-Fructose 6-phosphate + D-Glyceraldehyde 3-phosphate. D-Fructose 6-phosphate + D-Glyceraldehyde 3-phosphate <=> D-Erythrose 4-phosphate + D-Xylulose 5-phosphate (R01067, EC 2.2.1.1). Catalysed by transketolase: O6P43_017434, O6P43_008681, O6P43_027076.
9) D-Fructose 6-phosphate <=> alpha-D-Glucose 6-phosphate. alpha-D-Glucose 6-phosphate <=> D-Fructose 6-phosphate (R13199, EC 5.3.1.9). Catalysed by glucose-6-phosphate isomerase: O6P43_018824, O6P43_015372.
10) alpha-D-Glucose 6-phosphate <=> beta-D-Glucose 6-phosphate (R02739, EC 5.3.1.9). Catalysed by glucose-6-phosphate isomerase: O6P43_018824, O6P43_015372.

Further reactions
  D-Fructose 6-phosphate => D-Fructose 1,6-bisphosphate. ATP + D-Fructose 6-phosphate <=> ADP + D-Fructose 1,6-bisphosphate (R00756, EC 2.7.1.11). Catalysed by 6-phosphofructokinase 1: O6P43_007840, O6P43_018228, O6P43_027697, O6P43_012068, O6P43_019501, O6P43_003938, O6P43_004848, O6P43_033225.
  D-Fructose 1,6-bisphosphate <=> D-Glyceraldehyde 3-phosphate. D-Fructose 1,6-bisphosphate <=> Glycerone phosphate + D-Glyceraldehyde 3-phosphate (R01068, EC 4.1.2.13). Catalysed by fructose-bisphosphate aldolase, class I: O6P43_025814, O6P43_009524, O6P43_009525, O6P43_000432, O6P43_002040, O6P43_011539, O6P43_013498, O6P43_021351, O6P43_005890, O6P43_032675.
  D-Ribose 5-phosphate <=> 5-Phospho-alpha-D-ribose 1-diphosphate. ATP + D-Ribose 5-phosphate <=> AMP + 5-Phospho-alpha-D-ribose 1-diphosphate (R01049, EC 2.7.6.1). Catalysed by ribose-phosphate pyrophosphokinase: O6P43_033993, O6P43_024460, O6P43_026846.
  D-Glyceraldehyde 3-phosphate => 3-Phospho-D-glycerate. D-Glyceraldehyde 3-phosphate + NADP+ + H2O <=> 3-Phospho-D-glycerate + NADPH + H+ (R01058, EC 1.2.1.9). Catalysed by glyceraldehyde-3-phosphate dehydrogenase (NADP+): O6P43_003000, O6P43_022177.
  D-Fructose 6-phosphate <=> D-Fructose 1,6-bisphosphate. Diphosphate + D-Fructose 6-phosphate <=> Orthophosphate + D-Fructose 1,6-bisphosphate (R00764, EC 2.7.1.90). Catalysed by diphosphate-dependent phosphofructokinase: O6P43_016405, O6P43_018804, O6P43_011965, O6P43_031291, O6P43_014562.
  D-Fructose 1,6-bisphosphate => D-Fructose 6-phosphate. D-Fructose 1,6-bisphosphate + H2O <=> D-Fructose 6-phosphate + Orthophosphate (R00762, EC 3.1.3.11). Catalysed by fructose-1,6-bisphosphatase I: O6P43_016678, O6P43_016679, O6P43_008106, O6P43_012434, O6P43_004194.
  alpha-D-Glucose 6-phosphate <=> beta-D-Fructose 6-phosphate (R02740, EC 5.3.1.9). Catalysed by glucose-6-phosphate isomerase: O6P43_018824, O6P43_015372.
  D-Gluconic acid => 6-Phospho-D-gluconate. ATP + D-Gluconic acid <=> ADP + 6-Phospho-D-gluconate (R01737, EC 2.7.1.12). Catalysed by gluconokinase: O6P43_030121.
  D-Ribose <=> D-Ribose 5-phosphate. ATP + D-Ribose <=> ADP + D-Ribose 5-phosphate (R01051, EC 2.7.1.15). Catalysed by ribokinase: O6P43_029244.
  alpha-D-Ribose 1-phosphate <=> D-Ribose 5-phosphate (R01057, EC 5.4.2.2). Catalysed by phosphoglucomutase: O6P43_008291, O6P43_025881, O6P43_032529, O6P43_032534.
  Deoxyribose <=> 2-Deoxy-D-ribose 5-phosphate. 2-Deoxy-D-ribose 5-phosphate + ADP <=> Deoxyribose + ATP (R02750, EC 2.7.1.15). Catalysed by ribokinase: O6P43_029244.

The pathway described above: Pentose phosphate pathway - Quillaja saponaria (soapbark tree)
KEGG pathway qsa00030
Class: Metabolism > Carbohydrate metabolism

Modules complete in this genome
  Pentose phosphate pathway (Pentose phosphate cycle) (M00004)
  PRPP biosynthesis, ribose-5P => PRPP (M00005)
  Pentose phosphate pathway, oxidative phase, glucose-6P => ribulose-5P (M00006)
  Pentose phosphate pathway, non-oxidative phase, fructose-6P => ribose-5P (M00007)
